YL32 (AGStecher/OMM12-Resource): TCA cycle VIII (Chlamydia)
Organism: Enterocloster clostridioformis
10 reactions and 4 genes.

- 2-Oxoglutarate + L-Aspartate <=> L-Glutamate + Oxaloacetate in the cytosol. L-Aspartate:2-oxoglutarate aminotransferase (EC 2.6.1.1), encoded by QQR03154_1 or QQR03431_1.
- 2-Oxoglutarate + L-Phenylalanine <=> L-Glutamate + Phenylpyruvate in the cytosol. L-Phenylalanine:2-oxoglutarate aminotransferase (EC 2.6.1.1, 2.6.1.57, 2.6.1.27), encoded by QQR03154_1 or QQR03431_1.
- 2-Oxoglutarate + L-Tyrosine <=> L-Glutamate + p-hydroxyphenylpyruvate in the cytosol. L-Tyrosine:2-oxoglutarate aminotransferase (EC 2.6.1.1), encoded by QQR03154_1 or QQR03431_1.
- 2-Oxoglutarate + L-Cysteine <=> L-Glutamate + Mercaptopyruvate in the cytosol. L-Cysteine:2-oxoglutarate aminotransferase (EC 2.6.1.1), encoded by QQR03154_1 or QQR03431_1.
- 2-Oxoglutarate + L-Cysteate <=> L-Glutamate + 3-Sulfopyruvate in the cytosol. L-Cysteate:2-oxoglutarate aminotransferase (EC 2.6.1.1), encoded by QQR03154_1 or QQR03431_1.
- 2-Oxoglutarate + 3-Sulfinoalanine <=> L-Glutamate + 3-Sulfinopyruvate in the cytosol. 3-Sulfino-L-alanine:2-oxoglutarate aminotransferase (EC 2.6.1.1), encoded by QQR03154_1 or QQR03431_1.
- 2-Oxoglutarate + (2S,4R)-2-amino-4-hydroxypentanedioate <=> L-Glutamate + (2R)-2-hydroxy-4-oxopentanedioate in the cytosol. L-erythro-4-Hydroxyglutamate:2-oxoglutarate aminotransferase (EC 2.6.1.1), encoded by QQR03154_1 or QQR03431_1.
- ATP + CoA + Succinate <=> Phosphate + ADP + Succinyl-CoA in the cytosol. Succinate:CoA ligase (ADP-forming) (EC 6.2.1.5), no gene assigned.
- L-Malate <=> H2O + Fumarate in the cytosol. (S)-malate hydro-lyase (fumarate-forming) (EC 4.2.1.2), encoded by QQR00748_1 or QQR00749_1.
- H+ + ATP + CoA + Itaconate <=> Phosphate + ADP + Itaconyl-CoA in the cytosol. Itaconate:CoA ligase (ADP-forming) (EC 6.2.1.5), no gene assigned.